Organism: Triticum dicoccoides
Source: MapMan bin assignment (PLAZA 5.0)

Genes assigned to this bin (2):
- TRIDC5AG056520
- LOC119311806 (protein NDH-DEPENDENT CYCLIC ELECTRON FLOW 5-like)

MapMan bin: Photosynthesis > photophosphorylation > chlororespiration > NADH dehydrogenase-like (NDH) complex > assembly and maintenance > assembly factor (NDF5)
Identifier: 1.1.8.1.6.7
Parent bin: Photosynthesis > photophosphorylation > chlororespiration > NADH dehydrogenase-like (NDH) complex > assembly and maintenance
